MapMan bin: Protein homeostasis > ubiquitin-proteasome system > 26S proteasome > 19S regulatory particle > non-ATPase components > regulatory component RPN2
Species: Prasinoderma coloniale
Database: MapMan bin assignment (PLAZA 5.0)
Identifier: 19.2.5.2.2.2
Parent bin: Protein homeostasis > ubiquitin-proteasome system > 26S proteasome > 19S regulatory particle > non-ATPase components

Genes assigned to this bin (1):
- PRCOL_00000428
